Pathway: beta-Alanine metabolism - Sulfurifustis variabilis
KEGG pathway sva00410
Organism: Sulfurifustis variabilis (Prokaryotes > Bacteria > other Gammaproteobacteria > Sulfurifustis)
Derived from the reference map by orthology, which does not show that the pathway is active here.
Class: Metabolism > Metabolism of other amino acids

Reactions:
Propenoyl-CoA <=> 3-Hydroxypropionyl-CoA. 3-Hydroxypropionyl-CoA <=> Propenoyl-CoA + H2O (R03045, EC 4.2.1.17). Catalysed by 3-hydroxyacyl-CoA dehydrogenase / enoyl-CoA hydratase / 3-hydroxybutyryl-CoA epimerase: SVA_3856.
3-Oxopropanoate => Acetyl-CoA. 3-Oxopropanoate + CoA + NAD+ <=> Acetyl-CoA + CO2 + NADH + H+ (R00705, EC 1.2.1.18, 1.2.1.27). Catalysed by malonate-semialdehyde dehydrogenase (acetylating) / methylmalonate-semialdehyde dehydrogenase: SVA_1249.
3-Oxopropanoate => Acetyl-CoA. 3-Oxopropanoate + CoA + NADP+ <=> Acetyl-CoA + CO2 + NADPH + H+ (R00706, EC 1.2.1.18). Catalysed by malonate-semialdehyde dehydrogenase (acetylating) / methylmalonate-semialdehyde dehydrogenase: SVA_1249.
3-Oxopropanoate <=> beta-Alanine. L-Alanine + 3-Oxopropanoate <=> Pyruvate + beta-Alanine (R00907, EC 2.6.1.18). Catalysed by beta-alanine--pyruvate transaminase: SVA_2527.
beta-Alanine => Pantothenate. ATP + (R)-Pantoate + beta-Alanine <=> AMP + Diphosphate + Pantothenate (R02473, EC 6.3.2.1). Catalysed by pantoate--beta-alanine ligase: SVA_2127.
L-Aspartate => beta-Alanine. L-Aspartate <=> beta-Alanine + CO2 (R00489, EC 4.1.1.11). Catalysed by aspartate 1-decarboxylase: SVA_2126.
Malonyl-CoA => Acetyl-CoA. Malonyl-CoA <=> Acetyl-CoA + CO2 (R00233, EC 4.1.1.9). Catalysed by malonyl-CoA decarboxylase: SVA_1442.
